2650157.13 (emmamglass/ProbioticsAndWomensHealth): Lysine degradation
Organism: Bacteroides zhangwenhongii
3 reactions and 2 genes.
The model file names no subsystems; reactions are grouped by the subsystem or pathway that their identifiers have in BiGG, VMH, KEGG or MetaCyc, so a group may be only a fragment of its pathway.
Gene identifiers with a prefix, such as spat:A0O21_00670, appear to be sequence matches in KEGG and can belong to other species.

1. 2,5-Diaminohexanoate:NAD+ oxidoreductase (deaminating), EC 1.4.1.12
   2,5-Diaminohexanoate + H2O + NAD ⇌ 2-Amino-5-oxohexanoate + NADH + NH3 + H+  (cytosol)
   Genes: spat:A0O21_00670

2. 2,5-Diaminohexanoate:NADP+ oxidoreductase (deaminating), EC 1.4.1.12
   H2O + NADP + 2,5-Diaminohexanoate ⇌ NADPH + NH3 + H+ + 2-Amino-5-oxohexanoate  (cytosol)
   Genes: spat:A0O21_00670

3. L-Lysine 2,3-aminomutase, EC 5.4.3.2
   L-Lysine ⇌ L-beta-Lysine  (cytosol)
   Genes: boa:Bovatus_04693